EMBL GEMs Anoxybacillus gonensis G2: Threonine and Lysine Metabolism
Organism: Anoxybacillus gonensis G2
13 reactions and 13 genes.
The model file names no subsystems; reactions are grouped by the subsystem or pathway that their identifiers have in BiGG, VMH, KEGG or MetaCyc, so a group may be only a fragment of its pathway.

1. Aspartate kinase, EC 2.7.2.4
   L-Aspartate + ATP <-> 4-Phospho-L-aspartate + ADP  (cytosol)
   Genes: WP_009361874.1 or WP_009362532.1

2. Aspartate-semialdehyde dehydrogenase, EC 1.2.1.11
   L-Aspartate 4-semialdehyde + Nicotinamide adenine dinucleotide phosphate + Phosphate <-> 4-Phospho-L-aspartate + H+ + Nicotinamide adenine dinucleotide phosphate - reduced  (cytosol)
   Genes: WP_009362531.1

3. Homoserine dehydrogenase (NADPH), EC 1.1.1.3
   L-Homoserine + Nicotinamide adenine dinucleotide phosphate <-> L-Aspartate 4-semialdehyde + H+ + Nicotinamide adenine dinucleotide phosphate - reduced  (cytosol)
   Genes: WP_035066335.1

4. Dihydrodipicolinate synthase
   L-Aspartate 4-semialdehyde + Pyruvate -> 2,3-Dihydrodipicolinate + H+ + 2 H2O  (cytosol)
   Genes: WP_019418459.1

5. Dihydrodipicolinate reductase (NADPH), EC 1.3.1.26
   2,3-Dihydrodipicolinate + H+ + Nicotinamide adenine dinucleotide phosphate - reduced -> Nicotinamide adenine dinucleotide phosphate + 2,3,4,5-Tetrahydrodipicolinate  (cytosol)
   Genes: WP_009373653.1

6. Tetrahydrodipicolinate succinylase, EC 2.3.1.117
   H2O + Succinyl-CoA + 2,3,4,5-Tetrahydrodipicolinate -> Coenzyme A + N-Succinyl-2-L-amino-6-oxoheptanedioate  (cytosol)
   Genes: WP_009362308.1

7. Succinyldiaminopimelate transaminase, EC 2.6.1.17
   2-Oxoglutarate + N-Succinyl-LL-2,6-diaminoheptanedioate <-> L-Glutamate + N-Succinyl-2-L-amino-6-oxoheptanedioate  (cytosol)

8. Homoserine kinase, EC 2.7.1.39
   ATP + L-Homoserine -> ADP + H+ + O-Phospho-L-homoserine  (cytosol)
   Genes: WP_009362237.1

9. Threonine synthase, EC 4.2.3.1
   H2O + O-Phospho-L-homoserine -> Phosphate + L-Threonine  (cytosol)
   Genes: WP_035066316.1

10. Succinyl-diaminopimelate desuccinylase, EC 3.5.1.18
   H2O + N-Succinyl-LL-2,6-diaminoheptanedioate -> LL-2,6-Diaminoheptanedioate + Succinate  (cytosol)
   Genes: WP_035065295.1

11. Diaminopimelate epimerase, EC 5.1.1.7
   LL-2,6-Diaminoheptanedioate <-> Meso-2,6-Diaminoheptanedioate  (cytosol)
   Genes: WP_009362231.1

12. Diaminopimelate decarboxylase, EC 4.1.1.20
   Meso-2,6-Diaminoheptanedioate + H+ -> CO2 + L-Lysine  (cytosol)
   Genes: WP_035066898.1

13. Lysine decarboxylase, EC 4.1.1.18
   H+ + L-Lysine -> 1,5-Diaminopentane + CO2  (cytosol)
   Genes: WP_019418064.1